Pathway: Thiamine metabolism - Pelosinus fermentans
KEGG pathway pft00730
Organism: Pelosinus fermentans (Prokaryotes > Bacteria > other Bacillota > Pelosinus)
Projected from a reference pathway through KEGG orthologs, so not all of it need apply to this organism.
Class: Metabolism > Metabolism of cofactors and vitamins

## Thiamine salvage pathway, HMP/HET => TMP (module M00899, complete in this genome)
1) 5-(2-Hydroxyethyl)-4-methylthiazole => 4-Methyl-5-(2-phosphooxyethyl)thiazole. ATP + 5-(2-Hydroxyethyl)-4-methylthiazole <=> ADP + 4-Methyl-5-(2-phosphooxyethyl)thiazole (R04448, EC 2.7.1.50). Catalysed by hydroxyethylthiazole kinase: JBW_01361.
2) New starting compound: 4-Amino-5-hydroxymethyl-2-methylpyrimidine => 4-Amino-2-methyl-5-(phosphooxymethyl)pyrimidine. ATP + 4-Amino-5-hydroxymethyl-2-methylpyrimidine <=> ADP + 4-Amino-2-methyl-5-(phosphooxymethyl)pyrimidine (R03471, EC 2.7.1.49). Catalysed by hydroxymethylpyrimidine/phosphomethylpyrimidine kinase: JBW_01359.
3) 4-Amino-2-methyl-5-(phosphooxymethyl)pyrimidine => 4-Amino-5-hydroxymethyl-2-methylpyrimidine diphosphate. ATP + 4-Amino-2-methyl-5-(phosphooxymethyl)pyrimidine <=> ADP + 4-Amino-5-hydroxymethyl-2-methylpyrimidine diphosphate (R04509, EC 2.7.4.7). Catalysed by hydroxymethylpyrimidine/phosphomethylpyrimidine kinase: JBW_01359.
4) 4-Amino-5-hydroxymethyl-2-methylpyrimidine diphosphate + 4-Methyl-5-(2-phosphooxyethyl)thiazole => Thiamin monophosphate. 4-Amino-5-hydroxymethyl-2-methylpyrimidine diphosphate + 4-Methyl-5-(2-phosphooxyethyl)thiazole <=> Diphosphate + Thiamin monophosphate (R03223, EC 2.5.1.3). Catalysed by thiamine-phosphate pyrophosphorylase: JBW_02979, JBW_01362.

## Thiamine biosynthesis, prokaryotes, AIR (+ DXP/tyrosine) => TMP/TPP (module M00127, partly present)
1) Sulfur-carrier protein => Adenylyl-[sulfur-carrier protein]. Reaction R07459. No gene is listed for this step.
2) Adenylyl-[sulfur-carrier protein] => Thiocarboxy-[sulfur-carrier protein]. Reaction R07461. No gene is listed for this step.
3) New starting compound: L-Tyrosine => Iminoglycine. L-Tyrosine + S-Adenosyl-L-methionine + Reduced acceptor <=> Iminoglycine + 4-Cresol + 5'-Deoxyadenosine + L-Methionine + Acceptor (R10246, EC 4.1.99.19). Catalysed by 2-iminoacetate synthase: JBW_02809, JBW_02980.
4) 1-Deoxy-D-xylulose 5-phosphate + Iminoglycine + Thiocarboxy-[sulfur-carrier protein] => 2-[(2R,5Z)-2-Carboxy-4-methylthiazol-5(2H)-ylidene]ethyl phosphate. 1-Deoxy-D-xylulose 5-phosphate + Iminoglycine + Thiocarboxy-[sulfur-carrier protein] <=> 2-[(2R,5Z)-2-Carboxy-4-methylthiazol-5(2H)-ylidene]ethyl phosphate + Sulfur-carrier protein + 2 H2O (R10247, EC 2.8.1.10). Catalysed by thiazole synthase: JBW_02981.
5) 2-[(2R,5Z)-2-Carboxy-4-methylthiazol-5(2H)-ylidene]ethyl phosphate => 2-(2-Carboxy-4-methylthiazol-5-yl)ethyl phosphate. Reaction R09977. No gene is listed for this step.
6) New starting compound: Aminoimidazole ribotide => 4-Amino-2-methyl-5-(phosphooxymethyl)pyrimidine. Aminoimidazole ribotide + S-Adenosyl-L-methionine <=> 4-Amino-2-methyl-5-(phosphooxymethyl)pyrimidine + 5'-Deoxyadenosine + L-Methionine + Formate + CO (R03472, EC 4.1.99.17). Catalysed by phosphomethylpyrimidine synthase: JBW_02978.
7) 4-Amino-2-methyl-5-(phosphooxymethyl)pyrimidine => 4-Amino-5-hydroxymethyl-2-methylpyrimidine diphosphate. Reaction R04509 (JBW_01359), as in step 3 of module M00899.
8) 4-Amino-5-hydroxymethyl-2-methylpyrimidine diphosphate + 2-(2-Carboxy-4-methylthiazol-5-yl)ethyl phosphate => Thiamin monophosphate. 4-Amino-5-hydroxymethyl-2-methylpyrimidine diphosphate + 2-(2-Carboxy-4-methylthiazol-5-yl)ethyl phosphate <=> Thiamin monophosphate + Diphosphate + CO2 (R10712, EC 2.5.1.3). Catalysed by thiamine-phosphate pyrophosphorylase: JBW_02979, JBW_01362.
9) Thiamin monophosphate => Thiamin diphosphate. ATP + Thiamin monophosphate <=> ADP + Thiamin diphosphate (R00617, EC 2.7.4.16). Catalysed by thiamine-monophosphate kinase: JBW_03004.

## Further reactions
- Thiamin monophosphate => Thiamine. Thiamin monophosphate + H2O <=> Thiamine + Orthophosphate (R02135, EC 3.1.3.1, 3.1.3.100). Catalysed by alkaline phosphatase: JBW_04206; ribosome biogenesis GTPase / thiamine phosphate phosphatase: JBW_03693, JBW_02088.
- Thiamine => Thiamin diphosphate. ATP + Thiamine <=> AMP + Thiamin diphosphate (R00619, EC 2.7.6.2). Catalysed by thiamine pyrophosphokinase: JBW_00163.
- Thiamin diphosphate => Thiamin monophosphate. Thiamin diphosphate + H2O <=> Thiamin monophosphate + Orthophosphate (R00615, EC 3.6.1.-). Catalysed by ribosome biogenesis GTPase / thiamine phosphate phosphatase: JBW_03693, JBW_02088.
- Thiamin diphosphate => Thiamin triphosphate. Thiamin diphosphate + ADP <=> Thiamin triphosphate + AMP (R11319, EC 2.7.4.3). Catalysed by adenylate kinase: JBW_03862.
- D-Glyceraldehyde 3-phosphate + Pyruvate => 1-Deoxy-D-xylulose 5-phosphate. Pyruvate + D-Glyceraldehyde 3-phosphate <=> 1-Deoxy-D-xylulose 5-phosphate + CO2 (R05636, EC 2.2.1.7). Catalysed by 1-deoxy-D-xylulose-5-phosphate synthase: JBW_02431.
- [Enzyme]-cysteine + L-Cysteine => [Enzyme]-S-sulfanylcysteine. [Enzyme]-cysteine + L-Cysteine <=> [Enzyme]-S-sulfanylcysteine + L-Alanine (R07460, EC 2.8.1.7). Catalysed by cysteine desulfurase: JBW_02468.

## Modules complete in this genome
- Thiamine salvage pathway, HMP/HET => TMP (M00899)
